Organism: Kytococcus sedentarius DSM 20547. Proteins placed by automatic annotation (unreviewed entries).

Sub-pathway: UMP from uracil
Step 1 of 1: uracil phosphoribosyltransferase (EC 2.4.2.9). Genes: upp (Ksed_26040, C7NGN7)
  UMP + diphosphate = 5-phospho-alpha-D-ribose 1-diphosphate + uracil [RHEA:13017]

Pathway: UMP biosynthesis via salvage pathway (pyrimidine metabolism) in Kytococcus sedentarius DSM 20547.
